Organism: Metschnikowia bicuspidata. Proteins placed by automatic annotation (unreviewed entries).

Sub-pathway: 5-amino-1-(5-phospho-D-ribosyl)imidazole from N(2)-formyl-N(1)-(5-phospho-D-ribosyl)glycinamide
Step 2 of 2: phosphoribosylformylglycinamidine cyclo-ligase (EC 6.3.3.1); phosphoribosylamine--glycine ligase (EC 6.3.4.13). Genes: METBISCDRAFT_27898 (A0A4P9ZAK2)
  2-formamido-N(1)-(5-O-phospho-beta-D-ribosyl)acetamidine + ATP = 5-amino-1-(5-phospho-beta-D-ribosyl)imidazole + ADP + phosphate + H(+) [RHEA:23032]
  5-phospho-beta-D-ribosylamine + glycine + ATP = N(1)-(5-phospho-beta-D-ribosyl)glycinamide + ADP + phosphate + H(+) [RHEA:17453]

Sub-pathway: 5-amino-1-(5-phospho-D-ribosyl)imidazole-4-carboxylate from 5-amino-1-(5-phospho-D-ribosyl)imidazole (carboxylase route)
Step 1 of 1: phosphoribosylaminoimidazole carboxylase (EC 4.1.1.21). Genes: METBISCDRAFT_27370 (A0A4P9ZC62)
  5-amino-1-(5-phospho-D-ribosyl)imidazole-4-carboxylate + H(+) = 5-amino-1-(5-phospho-beta-D-ribosyl)imidazole + CO2 [RHEA:10792]

Sub-pathway: 5-amino-1-(5-phospho-D-ribosyl)imidazole-4-carboxamide from 5-amino-1-(5-phospho-D-ribosyl)imidazole-4-carboxylate
Step 1 of 2: phosphoribosylaminoimidazolesuccinocarboxamide synthase (EC 6.3.2.6). Genes: METBISCDRAFT_18531 (A0A4P9ZBP7)
  5-amino-1-(5-phospho-D-ribosyl)imidazole-4-carboxylate + L-aspartate + ATP = (2S)-2-[5-amino-1-(5-phospho-beta-D-ribosyl)imidazole-4-carboxamido]succinate + ADP + phosphate + 2 H(+) [RHEA:22628]
Step 2 of 2: adenylosuccinate lyase (EC 4.3.2.2). Genes: METBISCDRAFT_18626 (A0A4P9Z9L7)
  N(6)-(1,2-dicarboxyethyl)-AMP = fumarate + AMP [RHEA:16853]
  (2S)-2-[5-amino-1-(5-phospho-beta-D-ribosyl)imidazole-4-carboxamido]succinate = 5-amino-1-(5-phospho-beta-D-ribosyl)imidazole-4-carboxamide + fumarate [RHEA:23920]

Sub-pathway: IMP from 5-formamido-1-(5-phospho-D-ribosyl)imidazole-4-carboxamide
Step 1 of 1: IMP cyclohydrolase (EC 3.5.4.10); phosphoribosylaminoimidazolecarboxamide formyltransferase (EC 2.1.2.3). Genes: METBISCDRAFT_27226 (A0A4P9ZCN2)
  IMP + H2O = 5-formamido-1-(5-phospho-D-ribosyl)imidazole-4-carboxamide [RHEA:18445]
  (6R)-10-formyltetrahydrofolate + 5-amino-1-(5-phospho-beta-D-ribosyl)imidazole-4-carboxamide = 5-formamido-1-(5-phospho-D-ribosyl)imidazole-4-carboxamide + (6S)-5,6,7,8-tetrahydrofolate [RHEA:22192]

Sub-pathway: N(1)-(5-phospho-D-ribosyl)glycinamide from 5-phospho-alpha-D-ribose 1-diphosphate
Step 1 of 2: amidophosphoribosyltransferase (EC 2.4.2.14). Genes: METBISCDRAFT_13012 (A0A4P9ZI23)
  5-phospho-beta-D-ribosylamine + L-glutamate + diphosphate = 5-phospho-alpha-D-ribose 1-diphosphate + L-glutamine + H2O [RHEA:14905]

Pathway: IMP biosynthesis via de novo pathway (purine metabolism) in Metschnikowia bicuspidata.
